Organism: Agromyces intestinalis. Proteins placed by automatic annotation (unreviewed entries).

Sub-pathway: L-leucine from 3-methyl-2-oxobutanoate
Step 1 of 4: 2-isopropylmalate synthase (EC 2.3.3.13). Genes: leuA (FLP10_00950, A0A5C1YDC8)
  3-methyl-2-oxobutanoate + acetyl-CoA + H2O = (2S)-2-isopropylmalate + CoA + H(+) [RHEA:21524]
Step 2 of 4: 3-isopropylmalate dehydratase (EC 4.2.1.33). Genes: leuC (FLP10_15655, A0A5C1YJD1), leuD (FLP10_15660, A0A5C1YKP3)
  (2R,3S)-3-isopropylmalate = (2S)-2-isopropylmalate [RHEA:32287]
Step 3 of 4: 3-isopropylmalate dehydrogenase (EC 1.1.1.85). Genes: leuB (FLP10_15510, A0A5C1YKT4)
  (2R,3S)-3-isopropylmalate + NAD(+) = 4-methyl-2-oxopentanoate + CO2 + NADH [RHEA:32271]
Step 4 of 4: branched-chain-amino-acid transaminase (EC 2.6.1.42). Genes: FLP10_15515 (A0A5C1YJB1)
  L-isoleucine + 2-oxoglutarate = (S)-3-methyl-2-oxopentanoate + L-glutamate [RHEA:24801]
  L-valine + 2-oxoglutarate = 3-methyl-2-oxobutanoate + L-glutamate [RHEA:24813]
  L-leucine + 2-oxoglutarate = 4-methyl-2-oxopentanoate + L-glutamate [RHEA:18321]

Pathway: L-leucine biosynthesis (amino-acid biosynthesis) in Agromyces intestinalis.
